EMBL GEMs Demequina globuliformis NBRC 106266: Transport
Organism: Demequina globuliformis NBRC 106266
54 reactions and 51 genes.
The model file names no subsystems; reactions are grouped by the subsystem or pathway that their identifiers have in BiGG, VMH, KEGG or MetaCyc, so a group may be only a fragment of its pathway.

- 4-Hydroxy-L-threonine [extracellular space] <-> 4-Hydroxy-L-threonine [periplasm]. 4-hydroxy-L-threonine transport, no gene assigned.
- L Arabinitol [extracellular space] <-> L Arabinitol [cytosol]. L arabinitol transport via passive diffusion, no gene assigned.
- Phosphoenolpyruvate [cytosol] + N-Acetyl-D-glucosamine [extracellular space] -> N-Acetyl-D-glucosamine 6-phosphate [cytosol] + Pyruvate [cytosol]. N-Acetyl-D-glucosamine transport via PEP:Pyr PTS, encoded by WP_062076634.1.
- ATP [cytosol] + H2O [cytosol] + L-Arabinose [extracellular space] -> ADP [cytosol] + L-Arabinose [cytosol] + H+ [cytosol] + Phosphate [cytosol]. L-arabinose transport via ABC system (EC 3.6.3.17), encoded by WP_062077565.1 and WP_062078486.1 and WP_083966682.1.
- L-Arabinose [extracellular space] + H+ [extracellular space] <-> L-Arabinose [cytosol] + H+ [cytosol]. L-arabinose transport via proton symport, encoded by WP_083966704.1.
- L-Asparagine [extracellular space] + H+ [extracellular space] <-> L-Asparagine [cytosol] + H+ [cytosol]. L asparagine reversible transport via proton symport, no gene assigned.
- H+ [cytosol] + 2 Chloride [extracellular space] <-> 2 Chloride [cytosol] + H+ [extracellular space]. Chloride transport via proton antiport (2:1) (periplasm), no gene assigned.
- Co2+ [cytosol] <-> Co2+ [extracellular space]. Cobalt (Co+2) transport via diffusion (extracellular to cytoplasm), encoded by WP_062078812.1.
- Cytidine [extracellular space] + H+ [extracellular space] -> Cytidine [cytosol] + H+ [cytosol]. Cytidine transport in via proton symport, no gene assigned.
- D-Alanine [extracellular space] + H+ [extracellular space] <-> D-Alanine [cytosol] + H+ [cytosol]. D-alanine transport via proton symport, encoded by WP_062079308.1.
- Dihydroxyacetone [extracellular space] <-> Dihydroxyacetone [cytosol]. Dihydroxyacetone transport via facilitated diffusion, no gene assigned.
- ATP [cytosol] + H2O [cytosol] + Fe2+ [extracellular space] -> ADP [cytosol] + Fe2+ [cytosol] + H+ [cytosol] + Phosphate [cytosol]. Iron (II) transport via ABC system, encoded by WP_062079109.1.
- H+ [extracellular space] + Folate [extracellular space] <-> H+ [cytosol] + Folate [cytosol]. Folate transport via proton simport, no gene assigned.
- D-Fructose [periplasm] + H+ [periplasm] -> D-Fructose [cytosol] + H+ [cytosol]. D-fructose transport in via proton symport (periplasm), encoded by WP_083966827.1.
- D-Galacturonate [extracellular space] + H+ [extracellular space] <-> D-Galacturonate [cytosol] + H+ [cytosol]. D-galacturonate transport via proton symport, reversible, no gene assigned.
- ATP [cytosol] + H2O [cytosol] + L-Glutamine [extracellular space] -> ADP [cytosol] + L-Glutamine [cytosol] + H+ [cytosol] + Phosphate [cytosol]. L-glutamine transport via ABC system (EC 3.6.3.21), encoded by (WP_062076481.1 and WP_062076482.1 and WP_062076483.1) or (WP_062079355.1 and WP_062079386.1 and WP_083966972.1).
- ATP [cytosol] + H2O [cytosol] + L-Glutamate [extracellular space] -> ADP [cytosol] + L-Glutamate [cytosol] + H+ [cytosol] + Phosphate [cytosol]. L-glutamate transport via ABC system (EC 3.6.3.21), encoded by WP_062076483.1 and WP_062077988.1.
- ATP [cytosol] + H2O [cytosol] + Beta-1,3/1,4-glucan (Barley, n=6, Glc beta1->3,4 Glc) [extracellular space] -> ADP [cytosol] + H+ [cytosol] + Phosphate [cytosol] + Beta-1,3/1,4-glucan (Barley, n=6, Glc beta1->3,4 Glc) [cytosol]. Glucan transport via ATP transporter, no gene assigned.
- ATP [cytosol] + H2O [cytosol] + Beta-1,3/1,4-glucan (Barley, n=4, Glc beta1->3,4 Glc) [extracellular space] -> ADP [cytosol] + H+ [cytosol] + Phosphate [cytosol] + Beta-1,3/1,4-glucan (Barley, n=4, Glc beta1->3,4 Glc) [cytosol]. Glucan transport via ATP transporter, no gene assigned.
- ATP [cytosol] + H2O [cytosol] + Glycine betaine [extracellular space] -> ADP [cytosol] + Glycine betaine [cytosol] + H+ [cytosol] + Phosphate [cytosol]. Glycine betaine transport via ABC system, encoded by WP_062076626.1 and WP_062076628.1 and WP_083966616.1.
- Glycine betaine [extracellular space] + H+ [extracellular space] <-> Glycine betaine [cytosol] + H+ [cytosol]. Glycine betaine transport via proton symport, reversible, encoded by WP_083966843.1.
- H+ [periplasm] + Hexadecanoate (n-C16:0) [periplasm] -> H+ [cytosol] + Hexadecanoate (n-C16:0) [cytosol]. Hexadecanoate transport via proton symport, encoded by WP_083966762.1.
- H+ [extracellular space] + Myo-Inositol [extracellular space] <-> H+ [cytosol] + Myo-Inositol [cytosol]. Inositol transport in via proton symport, no gene assigned.
- ATP [cytosol] + H2O [cytosol] + Lactose [extracellular space] -> ADP [cytosol] + H+ [cytosol] + Lactose [cytosol] + Phosphate [cytosol]. Lactose transport via ABC system (import), encoded by WP_062078155.1 and WP_062078157.1 and WP_062078530.1.
- L-Lactate [cytosol] + H+ [extracellular space] -> H+ [cytosol] + L-Lactate [extracellular space]. L LACt3, encoded by WP_083966597.1.
- ATP [cytosol] + H2O [cytosol] + Laminaribiose [extracellular space] -> ADP [cytosol] + H+ [cytosol] + Phosphate [cytosol] + Laminaribiose [cytosol]. Laminoribiose transport via ABC-transporter, no gene assigned.
- ATP [cytosol] + H2O [cytosol] + Maltoheptaose [extracellular space] -> ADP [cytosol] + H+ [cytosol] + Maltoheptaose [cytosol] + Phosphate [cytosol]. MALTHPabc, no gene assigned.
- ATP [cytosol] + H2O [cytosol] + Mannotetraose [extracellular space] -> ADP [cytosol] + H+ [cytosol] + Phosphate [cytosol] + Mannotetraose [cytosol]. Mannotetraose transport via ABC transporter, no gene assigned.
- Magnesium [extracellular space] -> Magnesium [cytosol]. Magnesium transport in/out via permease (no H+), encoded by WP_062076823.1 or WP_062078812.1.
- ATP [cytosol] + H2O [cytosol] + Mn2+ [extracellular space] -> ADP [cytosol] + H+ [cytosol] + Mn2+ [cytosol] + Phosphate [cytosol]. Manganese transport via ABC system (EC 3.6.3.35), encoded by WP_062079015.1 or (WP_062079016.1 and WP_083966911.1).
- ATP [cytosol] + H2O [cytosol] + Molybdate [extracellular space] -> ADP [cytosol] + H+ [cytosol] + Molybdate [cytosol] + Phosphate [cytosol]. Molybdate transport via ABC system (EC 3.6.3.29), no gene assigned.
- Potassium [cytosol] + Sodium [extracellular space] -> Sodium [cytosol] + Potassium [extracellular space]. NAKtr, encoded by WP_062077314.1.
- Sodium [cytosol] + 2 H+ [extracellular space] -> 2 H+ [cytosol] + Sodium [extracellular space]. Sodium proton antiporter (H:NA is 2), encoded by WP_062076380.1 or WP_083966689.1.
- H+ [extracellular space] + Nitrite [extracellular space] <-> H+ [cytosol] + Nitrite [cytosol]. Nitrite transport in via proton symport, reversible, encoded by WP_062076674.1 or WP_062078969.1.
- ATP [cytosol] + H2O [cytosol] + Phosphate [extracellular space] -> ADP [cytosol] + H+ [cytosol] + 2 Phosphate [cytosol]. Phosphate transport via ABC system (EC 3.6.3.27), encoded by WP_062077869.1.
- ATP [cytosol] + H2O [cytosol] + L-Proline [extracellular space] -> ADP [cytosol] + H+ [cytosol] + Phosphate [cytosol] + L-Proline [cytosol]. L-proline transport via ABC system, encoded by WP_062076626.1 and WP_062076628.1 and WP_083966616.1.
- H+ [extracellular space] + Raffinose [extracellular space] -> H+ [cytosol] + Raffinose [cytosol]. Raffinose transport in via proton symport, no gene assigned.
- ATP [cytosol] + H2O [cytosol] + D-Ribose [extracellular space] -> ADP [cytosol] + H+ [cytosol] + Phosphate [cytosol] + D-Ribose [cytosol]. D-ribose transport via ABC system (EC 3.6.3.17), encoded by WP_062076643.1 and WP_062076644.1 and WP_062076645.1 and WP_062076646.1.
- ATP [cytosol] + H2O [cytosol] + L-Serine [periplasm] -> ADP [cytosol] + H+ [cytosol] + Phosphate [cytosol] + L-Serine [cytosol]. L-serine transport via ABC system (periplasm), encoded by WP_062078688.1 and WP_062078690.1 and WP_062078692.1 and WP_062078694.1 and WP_083966867.1.
- H+ [extracellular space] + Sulfate [extracellular space] -> H+ [cytosol] + Sulfate [cytosol]. Sulfate transport in via proton symport, encoded by WP_083966826.1.
- ATP [cytosol] + H2O [cytosol] + Sulfate [extracellular space] -> ADP [cytosol] + H+ [cytosol] + Phosphate [cytosol] + Sulfate [cytosol]. Sulfate transport via ABC system (EC 3.6.3.25), encoded by WP_062079202.1.
- H+ [extracellular space] + Thymine [extracellular space] <-> H+ [cytosol] + Thymine [cytosol]. Thymine transport inout via proton symport, no gene assigned.
- ATP [cytosol] + H2O [cytosol] + Thiosulfate [extracellular space] -> ADP [cytosol] + H+ [cytosol] + Phosphate [cytosol] + Thiosulfate [cytosol]. Thiosulfate transport via ABC system (EC 3.6.3.25), encoded by WP_062079202.1.
- H+ [extracellular space] + Uracil [extracellular space] -> H+ [cytosol] + Uracil [cytosol]. Uracil transport in via proton symport, encoded by WP_062078601.1.
- H+ [extracellular space] + Urate [extracellular space] <-> H+ [cytosol] + Urate [cytosol]. Urate permease, no gene assigned.
- ATP [cytosol] + H2O [cytosol] + Xylotriose [extracellular space] -> ADP [cytosol] + H+ [cytosol] + Phosphate [cytosol] + Xylotriose [cytosol]. Xylotriose ABC transport, no gene assigned.
- ATP [cytosol] + H2O [cytosol] + D-Xylose [extracellular space] -> ADP [cytosol] + H+ [cytosol] + Phosphate [cytosol] + D-Xylose [cytosol]. D-xylose transport via ABC system, encoded by WP_062076717.1 and WP_083966926.1 and WP_083966939.1.
- ATP [cytosol] + H2O [cytosol] + Xylan (4 backbone units, 1 glcur side chain) [extracellular space] -> ADP [cytosol] + H+ [cytosol] + Phosphate [cytosol] + Xylan (4 backbone units, 1 glcur side chain) [cytosol]. Oligo-xylan ABC transport, no gene assigned.
- ATP [cytosol] + H2O [cytosol] + Xylobiose [extracellular space] -> ADP [cytosol] + H+ [cytosol] + Phosphate [cytosol] + Xylobiose [cytosol]. Xylobiose ABC transport, no gene assigned.
- ATP [cytosol] + H2O [cytosol] + Zinc [extracellular space] -> ADP [cytosol] + H+ [cytosol] + Phosphate [cytosol] + Zinc [cytosol]. Zinc transport via ABC system (EC 3.6.3.5), encoded by WP_062079015.1 or (WP_062079016.1 and WP_083966911.1).
- ATP [cytosol] + H2O [cytosol] + Cu2+ [extracellular space] -> ADP [cytosol] + Cu2+ [cytosol] + H+ [cytosol] + Phosphate [cytosol]. Copper transport via ABC system (EC 3.6.3.4), encoded by WP_062077389.1.
- ATP [cytosol] + Cu2+ [cytosol] + H2O [cytosol] -> ADP [cytosol] + H+ [cytosol] + Phosphate [cytosol] + Cu2+ [extracellular space]. Copper export via ATPase (EC 3.6.3.4), encoded by WP_062077389.1.
- Formate [extracellular space] + H+ [extracellular space] -> Formate [cytosol] + H+ [cytosol]. Formate transport in via proton symport, encoded by WP_062078969.1.
- Formate [cytosol] + H+ [extracellular space] -> H+ [cytosol] + Formate [extracellular space]. Formate transport out via proton antiport, encoded by WP_062078969.1.

Genes: WP_062076634.1, WP_062077565.1, WP_062078486.1, WP_083966682.1, WP_083966704.1, WP_062078812.1, WP_062077389.1, WP_062079308.1, WP_062079109.1, WP_062078969.1, WP_083966827.1, WP_062076481.1, WP_062076482.1, WP_062076483.1, WP_062079355.1, WP_062079386.1, WP_083966972.1, WP_062077988.1, WP_062076626.1, WP_062076628.1, WP_083966616.1, WP_083966843.1, WP_083966762.1, WP_062078155.1, WP_062078157.1, WP_062078530.1, WP_083966597.1, WP_062076823.1, WP_062079015.1, WP_062079016.1, WP_083966911.1, WP_062077314.1, WP_062076380.1, WP_083966689.1, WP_062076674.1, WP_062077869.1, WP_062076643.1, WP_062076644.1, WP_062076645.1, WP_062076646.1, WP_062078688.1, WP_062078690.1, WP_062078692.1, WP_062078694.1, WP_083966867.1, WP_083966826.1, WP_062079202.1, WP_062078601.1, WP_062076717.1, WP_083966926.1, WP_083966939.1